KBase model GCF_000306765.2: beta-Alanine metabolism
Organism: Haloferax mediterranei ATCC 33500
4 reactions and 8 genes.
The model file names no subsystems; reactions are grouped by the subsystem or pathway that their identifiers have in BiGG, VMH, KEGG or MetaCyc, so a group may be only a fragment of its pathway.

1. 3-Hydroxypropionyl-CoA hydro-lyase, EC 4.2.1.116, 4.2.1.17
   3-Hydroxypropanoyl-CoA <=> H2O + Acrylyl-CoA  (cytosol)
   Genes: HFX_RS07460 and HFX_RS18390 and HFX_RS13670 and HFX_RS18505 and HFX_RS07155

2. L-aspartate 1-carboxy-lyase (beta-alanine-forming), EC 4.1.1.11, 4.1.1.15
   L-Aspartate + H+ => CO2 + beta-Alanine  (cytosol)

3. 3-aminopropanal:NAD+ oxidoreductase, EC 1.2.1.-, 1.2.1.19, 1.2.1.3
   NADH + 2 H+ + beta-Alanine <=> H2O + NAD + 3-Aminopropanal  (cytosol)
   Genes: HFX_RS18470 and HFX_RS14985 and HFX_RS10340

4. (R)-Pantoate:beta-alanine ligase (AMP-forming), EC 6.3.2.1
   ATP + beta-Alanine + Pantoate => PPi + AMP + 2 H+ + PAN  (cytosol)